Organism: Pseudomonas fluorescens SBW25
Source: PFLU216595Cyc 22.5 (computationally predicted pathway/genome database)

Steps:
1. H+ + L-glutamine + 2-oxoglutarate + NADPH => 2 L-glutamate + NADP+ (EC 1.4.1.13)
   enzyme: glutamate synthase large subunit, encoded by PFLU_RS02045
   enzyme: glutamate synthase subunit beta, encoded by PFLU_RS02050

Genes (2): PFLU_RS02045, PFLU_RS02050

Pathway name: L-glutamate biosynthesis I

Identifier: GLUTSYN-PWY
Pathway class: L-glutamate Biosynthesis
Part of: ammonia assimilation cycle III
Linked pathways: L-glutamine -> L-glutamine biosynthesis I
Evidence: computational
